FAD biosynthesis in Geoalkalibacter ferrihydriticus DSM 17813

Class: Cofactor biosynthesis. Proteins placed by automatic annotation (unreviewed entries).

Sub-pathway: FAD from FMN
Step 1 of 1: FAD synthase (EC 2.7.7.2); riboflavin kinase (EC 2.7.1.26). Genes: GFER_07445 (A0A0C2HIP1)
  FMN + ATP + H(+) = FAD + diphosphate [RHEA:17237]
  riboflavin + ATP = FMN + ADP + H(+) [RHEA:14357]
